EMBL GEMs Pseudoxanthomonas dokdonensis DSM 21858: Cysteine Metabolism
Organism: Pseudoxanthomonas dokdonensis DSM 21858
11 reactions and 15 genes.
The model file names no subsystems; reactions are grouped by the subsystem or pathway that their identifiers have in BiGG, VMH, KEGG or MetaCyc, so a group may be only a fragment of its pathway.

1. Alanyl aminopeptidase (cys-gly) (AMPTASECG), EC 3.4.13.18
   Cys-Gly + H2O → L-Cysteine + Glycine  (cytosol)
   Genes: WP_057656940.1 or WP_057658356.1 or WP_057660739.1

2. Cysteine synthase  Thiosulfate (AHSERL4), EC 2.5.1.47, 2.5.1.49, 4.2.99.8
   O-Acetyl-L-serine + Reduced thioredoxin + Thiosulfate ⇌ Acetate + L-Cysteine + H+ + Sulfite + Oxidized thioredoxin  (cytosol)
   Genes: WP_057658013.1

3. Sulfate adenyltransferase (SADT2), EC 2.7.7.4
   ATP + GTP + H2O + Sulfate → Adenosine 5'-phosphosulfate + GDP + Phosphate + Diphosphate  (cytosol)
   Genes: WP_057660731.1

4. Adenylyl-sulfate kinase (ADSK), EC 2.7.1.25
   Adenosine 5'-phosphosulfate + ATP → ADP + H+ + 3'-Phosphoadenylyl sulfate  (cytosol)
   Genes: WP_057658848.1

5. Phosphoadenylyl-sulfate reductase (thioredoxin) (PAPSR), EC 1.8.4.8
   3'-Phosphoadenylyl sulfate + Reduced thioredoxin → 2 H+ + Adenosine 3',5'-bisphosphate + Sulfite + Oxidized thioredoxin  (cytosol)
   Genes: WP_057656788.1 or WP_057658019.1 or (WP_057656788.1 and WP_057658019.1) or (WP_057658019.1 and WP_057659483.1)

6. 3',5'-bisphosphate nucleotidase (BPNT), EC 3.1.3.7
   H2O + Adenosine 3',5'-bisphosphate → AMP + Phosphate  (cytosol)
   Genes: WP_057656827.1

7. Phosphoadenylyl-sulfate reductase (glutaredoxin) (PAPSR2), EC 1.8.4.8
   Glutaredoxin (reduced) + 3'-Phosphoadenylyl sulfate → Glutaredoxin (oxidized) + 2 H+ + Adenosine 3',5'-bisphosphate + Sulfite  (cytosol)
   Genes: WP_057658019.1 or WP_057659369.1 or WP_057660475.1 or (WP_057658019.1 and WP_057659369.1) or (WP_057658019.1 and WP_057660475.1)

8. Serine O-acetyltransferase (SERAT), EC 2.3.1.30
   Acetyl-CoA + L-Serine ⇌ O-Acetyl-L-serine + Coenzyme A  (cytosol)
   Genes: WP_057660779.1

9. Cysteine synthase (CYSS), EC 2.5.1.65
   O-Acetyl-L-serine + Hydrogen sulfide → Acetate + L-Cysteine + H+  (cytosol)
   Genes: WP_057657011.1 or WP_057658013.1

10. Cysteine synthase (CYSS_2), EC 2.5.1.47, 2.5.1.65
   O-Acetyl-L-serine + Hydrogen sulfide → Acetate + L-Cysteine  (cytosol)
   Genes: WP_057658013.1

11. O-acetyl-L-serine sulfhydrylase (SLCYSS), EC 2.5.1.47
   O-Acetyl-L-serine + Thiosulfate → Acetate + S-Sulfo-L-cysteine  (cytosol)
   Genes: WP_057657394.1 or WP_057658013.1